Minicystis-rosea (paromita98/RECONSTRUCTION-OF-GENOME-SCALE-METABOLIC-MODEL): indole-3-acetate biosynthesis II
Organism: Minicystis rosea
10 reactions and 3 genes.

1. Acetamide amidohydrolase, EC 3.5.1.4
   H2O + Acetamide -> NH3 + Acetate  (cytosol)

2. L-Tryptophan:2-oxoglutarate aminotransferase, EC 2.6.1.1, 2.6.1.57, 2.6.1.27
   2-Oxoglutarate + L-Tryptophan <-> L-Glutamate + Indolepyruvate  (cytosol)
   Genes: NZ_CP016211_1_1309306_1310451

3. 5-Hydroxy-L-tryptophan:2-oxoglutarate aminotransferase, EC 2.6.1.1, 2.6.1.57, 2.6.1.27
   2-Oxoglutarate + 5-Hydroxy-L-tryptophan <-> L-Glutamate + 5-Hydroxyindolepyruvate  (cytosol)
   Genes: NZ_CP016211_1_1309306_1310451

4. L-Tryptophan decarboxy-lyase, EC 4.1.1.28, 4.1.1.105
   H+ + L-Tryptophan -> CO2 + Tryptamine  (cytosol)
   Genes: NZ_CP016211_1_11373422_11374807 or NZ_CP016211_1_15368394_15369776

5. 2-phenylacetamide amidohydrolase, EC 3.5.1.4
   H+ + H2O + 2-Phenylacetamide -> NH3 + PACT  (cytosol)

6. Indole-3-acetamide amidohydrolase, EC 3.5.1.4
   H2O + Indole-3-acetamide -> NH3 + Indoleacetate  (cytosol)

7. 4-Guanidinobutanamide amidohydrolase, EC 3.5.1.4
   H2O + 4-Guanidinobutanamide -> NH3 + 4-Guanidinobutanoate  (cytosol)

8. AMID5, EC 3.5.1.4
   H2O + Acrylamide -> NH3 + Acrylate  (cytosol)

9. Acylamide aminohydrolase, EC 3.5.1.4
   H2O + Benzamide -> NH3 + Benzoate  (cytosol)

10. Monocarboxylic acid amide amidohydrolase, EC 3.5.1.4
   H2O + Monocarboxylic acid amide -> NH3 + Carboxylic acid  (cytosol)

Genes: NZ_CP016211_1_1309306_1310451, NZ_CP016211_1_11373422_11374807, NZ_CP016211_1_15368394_15369776